Organism: Pedobacter hartonius. Proteins placed by automatic annotation (unreviewed entries).

Member: glucose-6-phosphate isomerase (EC 5.3.1.9). Genes: pgi (SAMN05443550_102308, A0A1H3ZBK9)
  alpha-D-glucose 6-phosphate = beta-D-fructose 6-phosphate [RHEA:11816]
Member: triose-phosphate isomerase (EC 5.3.1.1). Genes: tpiA (SAMN05443550_101266, A0A1H3WIV2)
  D-glyceraldehyde 3-phosphate = dihydroxyacetone phosphate [RHEA:18585]
Member: phosphoenolpyruvate carboxykinase (ATP) (EC 4.1.1.49). Genes: pckA (SAMN05443550_108212, A0A1H4FYP4)
  oxaloacetate + ATP = phosphoenolpyruvate + ADP + CO2 [RHEA:18617]

Pathway: gluconeogenesis (carbohydrate biosynthesis) in Pedobacter hartonius.
